# Protein biosynthesis > organelle machinery > plastidial ribosome > large ribosomal subunit proteome > component psRPL34

Organism: Oryza alta
Source: MapMan bin assignment (PLAZA 5.0)

Genes assigned to this bin (2):
- GWHGAZTO005551
- GWHGAZTO057887

Identifier: 17.7.2.1.29
Parent bin: Protein biosynthesis > organelle machinery > plastidial ribosome > large ribosomal subunit proteome
